A KEGG organism pathway
Organism: Paracoccus sediminicola (Prokaryotes > Bacteria > Alphaproteobacteria > Paracoccus)
The steps and any description are KEGG's general ones. This genome's genes are matched to them by orthology.
Only part of this genome's gene assignments is listed here.

Reactions
- D-Fructose 6-phosphate => D-Fructose 1,6-bisphosphate. ATP + D-Fructose 6-phosphate <=> ADP + D-Fructose 1,6-bisphosphate (R00756, EC 2.7.1.11). Catalysed by 6-phosphofructokinase 2: PAF18_10165.
- D-Fructose 1,6-bisphosphate => D-Fructose 6-phosphate. D-Fructose 1,6-bisphosphate + H2O <=> D-Fructose 6-phosphate + Orthophosphate (R00762, EC 3.1.3.11). Catalysed by fructose-1,6-bisphosphatase II / sedoheptulose-1,7-bisphosphatase: glpX (PAF18_05320).
- D-Fructose 1,6-bisphosphate <=> D-Glyceraldehyde 3-phosphate. D-Fructose 1,6-bisphosphate <=> Glycerone phosphate + D-Glyceraldehyde 3-phosphate (R01068, EC 4.1.2.13). Catalysed by fructose-bisphosphate aldolase, class I: PAF18_07355.
- D-Glyceraldehyde 3-phosphate <=> Glycerone phosphate (R01015, EC 5.3.1.1). Catalysed by triosephosphate isomerase (TIM): tpiA (PAF18_03430).
- D-Fructose 1-phosphate <=> Glycerone phosphate + D-Glyceraldehyde (R02568, EC 4.1.2.13). Catalysed by fructose-bisphosphate aldolase, class I: PAF18_07355.
- D-Mannose => D-Mannose 6-phosphate. Protein N(pi)-phospho-L-histidine + D-Mannose <=> Protein histidine + D-Mannose 6-phosphate (R02630, EC 2.7.1.191). Catalysed by mannose PTS system EIIA component: PAF18_08980.
- L-Fuconate => 2-Dehydro-3-deoxy-L-fuconate. L-Fuconate <=> 2-Dehydro-3-deoxy-L-fuconate + H2O (R03688, EC 4.2.1.68). Catalysed by L-fuconate dehydratase: PAF18_11675.

This pathway is Fructose and mannose metabolism - Paracoccus sediminicola.
KEGG pathway pdim00051
Class: Metabolism > Carbohydrate metabolism
